Protein translocation > chloroplast > inner envelope TIC translocation system > redox regulon complex > component Tic32
Lolium perenne, MapMan bin assignment (PLAZA 5.0)

Identifier: 23.1.3.5.1
Parent bin: Protein translocation > chloroplast > inner envelope TIC translocation system > redox regulon complex

Genes assigned to this bin (2):
- V3.Lp_chr6_0G3194
- V3.Lp_chr6_0G3200
